Redox homeostasis > thiol-based redox regulation > methionine sulfoxide reductase activities > methionine S-enantiomer sulfoxide reductase (MsrA)
Helianthus annuus, MapMan bin assignment (PLAZA 5.0)

Identifier: 10.4.4.1
Parent bin: Redox homeostasis > thiol-based redox regulation > methionine sulfoxide reductase activities

Genes assigned to this bin (4):
- HanXRQChr08g0223071
- HanXRQChr05g0144371
- HanXRQChr16g0497591
- HanXRQChr15g0487231
